Type III secretion system in Actinomadura graeca 32-07

Genome GCF_019175365.1 (Actinomycetota); 1 of 37 orthologous groups present.

- YopM, Type III secretion system effector YopM, contains leucine-rich repeats (COG4886): AGRA3207_RS07970 (WP_231333915.1, 317 aa)
Not found in this genome: FlgN (COG3418), MltE (COG0741), LcrH (COG6021), LcrQ (COG6030), SctA (COG6009), SctB (COG6010), SctD (COG6011), SctE (COG5613), SctF (COG6012), SctG (COG3126), SctI (COG6013), SctJ (COG4669), SctK (COG6014), SctL (COG1317), SctN (COG1157), SctO (COG6015), SctP (COG6016), SctQ (COG1886), SctR (COG4790), SctS (COG4794), SctT (COG4791), SctU (COG4792), SctV (COG4789), SctW (COG6017), SycN (COG6023), TyeA (COG6024), YlqH (COG2257), YopE (COG6025), YopH (COG5599), YopP (COG6026), YopR (COG6028), YopT (COG6029), YscB (COG6020), YscE (COG6019), YscG (COG6018), YscX (COG6022)
